Organism: Rattus norvegicus

Inferred computationally, by protein orthology, from the curated human pathway; names of forms and residue numbers follow that pathway's proteins.

Steps (the source gives no order):

Step 1. Activated MAPKs phosphorylate BRAF
Inputs: p-S446,T599,S602,S729 BRAF (Braf) [plasma membrane] + 4 ATP [cytosol]
Outputs: phospho-hyperphosphorylated BRAF (Braf) [plasma membrane] + 4 ADP [cytosol]
Catalyst: p-T,Y MAPK monomers and dimers [cytosol], protein serine/threonine kinase activity (EC 2.7.11.-)
Where:
  p-S446,T599,S602,S729 BRAF (Braf): with O-phospho-L-serine at 446, O-phospho-L-serine at 729, O-phospho-L-threonine at 599, O-phospho-L-serine at 602
  phospho-hyperphosphorylated BRAF (Braf): with O-phospho-L-serine at 446, O-phospho-L-serine at 729, O-phospho-L-threonine at 599, O-phospho-L-serine at 602, O-phospho-L-serine at 151, O-phospho-L-serine at 750, O-phospho-L-threonine at 753, O-phospho-L-threonine at 401
  p-T,Y MAPK monomers and dimers = any of p-ERK dimer, p-T,Y MAPKs
  p-ERK dimer = any of p-T202, Y204 MAPK3 dimer, p-T185,Y187 MAPK1 dimer
  p-T202, Y204 MAPK3 dimer = complex of 2 p-T202,Y204-MAPK3 (Mapk3)
  p-T202,Y204-MAPK3 (Mapk3): with O-phospho-L-threonine at 202, O4'-phospho-L-tyrosine at 204
  p-T185,Y187 MAPK1 dimer = complex of 2 p-T185,Y187-MAPK1 (Mapk1)
  p-T185,Y187-MAPK1 (Mapk1): with O-phospho-L-threonine at 185, O4'-phospho-L-tyrosine at 187
  p-T,Y MAPKs = any of p-T202,Y204-MAPK3 (Mapk3), p-T185,Y187-MAPK1 (Mapk1)
PMID: 14654779, 16508002, 19933846

Step 2. Activated MAPK phosphorylates RAF1
Inputs: p-S338,Y341,T491,S494,S621 RAF1 (Raf1) [plasma membrane] + 6 ATP [cytosol]
Outputs: phospho-hyperphosphorylated RAF1 (Raf1) [plasma membrane] + 6 ADP [cytosol]
Catalyst: p-T,Y MAPK monomers and dimers [cytosol], protein serine/threonine kinase activity (EC 2.7.11.-)
Where:
  p-S338,Y341,T491,S494,S621 RAF1 (Raf1): with O-phospho-L-serine at 621, O4'-phospho-L-tyrosine at 341, O-phospho-L-serine at 338, O-phospho-L-threonine at 491, O-phospho-L-serine at 494
  phospho-hyperphosphorylated RAF1 (Raf1): with O-phospho-L-serine at 621, O4'-phospho-L-tyrosine at 341, O-phospho-L-serine at 338, O-phospho-L-threonine at 491, O-phospho-L-serine at 494, O-phospho-L-serine at 29, O-phospho-L-serine at 43, O-phospho-L-serine at 259, O-phospho-L-serine at 296, O-phospho-L-serine at 301, O-phospho-L-serine at 642
PMID: 15664191, 20674547

Step 3. Activated MAPKs phosphorylate MAP2K1
Inputs: p-2S MAP2K1:p-2S MAPK2K2 heterodimer + ATP
Outputs: p-2S,T MAP2K1:p-2S MAPK2K2 heterodimer + ADP
Location: cytosol
Catalyst: p-T,Y MAPK monomers and dimers, protein serine/threonine kinase activity (EC 2.7.11.-)
Where:
  p-2S MAP2K1:p-2S MAPK2K2 heterodimer = complex of p-S218,S222-MAP2K1 (Map2k1), p-S222,S226-MAP2K2 (Map2k2)
  p-S218,S222-MAP2K1 (Map2k1): with O-phospho-L-serine at 218, O-phospho-L-serine at 222
  p-S222,S226-MAP2K2 (Map2k2): with O-phospho-L-serine at 222, O-phospho-L-serine at 226
  p-2S,T MAP2K1:p-2S MAPK2K2 heterodimer = complex of p-S222,S226-MAP2K2 (Map2k2), p-S,218, S222,T292 MAP2K1 (Map2k1)
  p-S,218, S222,T292 MAP2K1 (Map2k1): with O-phospho-L-threonine at 292, O-phospho-L-serine at 218, O-phospho-L-serine at 222
PMID: 19219045, 8013650, 10567369

Members (6): Braf, Map2k1, Map2k2, Mapk1, Mapk3, Raf1

Pathway: Negative feedback regulation of MAPK pathway
Reactome R-RNO-5674499

Parent pathway: Negative regulation of MAPK pathway

PMID: 14654779, 21177493, 7478553, 8626428, 19219045, 16508002, 15664191, 19933846, 21613978